Organism: Chenopodium quinoa
Source: MapMan bin assignment (MapMan store resource 546)

Genes assigned to this bin (1):
- aur62037642-ra

MapMan bin: Cellular respiration > glycolysis > cytosolic glycolysis > phosphoglycerate kinase
Identifier: 2.1.1.5
Parent bin: Cellular respiration > glycolysis > cytosolic glycolysis
